Glycine biosynthesis in Lysinibacillus macroides

Class: Amino-acid biosynthesis. Proteins placed by automatic annotation (unreviewed entries).

Sub-pathway: glycine from L-serine
Step 1 of 1: glycine hydroxymethyltransferase (EC 2.1.2.1). Genes: glyA (ADM90_13410, A0A0M9DI35), glyA (ADM90_00505, A0A0M9DLL5)
  (6R)-5,10-methylene-5,6,7,8-tetrahydrofolate + glycine + H2O = (6S)-5,6,7,8-tetrahydrofolate + L-serine [RHEA:15481]
